Organism: Oryza meridionalis
Source: PlantRegMap
Method: promoter scan with the factor's binding motif, no further support

Genes with the motif in their promoter (280):
OMERI06G02120, OMERI01G40750, OMERI04G02540, OMERI02G34680, OMERI02G04440, OMERI03G30230, OMERI07G01670, OMERI05G17010, OMERI08G17620, OMERI08G09500, OMERI07G23420, OMERI06G02100, OMERI10G06390, OMERI03G23780, OMERI01G04860, OMERI10G10170, OMERI03G10910, OMERI04G18360, OMERI10G07400, OMERI01G20570, OMERI11G07740, OMERI03G38050, OMERI03G16900, OMERI03G02730, OMERI03G34030,
OMERI01G32480, OMERI01G20550, OMERI01G35890, OMERI04G26240, OMERI11G19470, NCRNA_6730, OMERI01G19030, OMERI03G35070, OMERI02G13310, NCRNA_195, OMERI03G31540, OMERI07G13270, OMERI09G14020, OMERI09G04010, OMERI10G07210, OMERI01G09200, OMERI10G00680, OMERI02G35680, OMERI12G04460, OMERI03G31830, OMERI11G15150, OMERI01G31640, OMERI08G18100, OMERI11G15480, OMERI02G21660,
OMERI05G22800, OMERI07G13730, OMERI10G01760, OMERI06G25280, OMERI04G14900, OMERI06G22030, OMERI12G11890, OMERI03G16020, OMERI02G20500, OMERI06G19880, OMERI11G19580, NCRNA_1366, OMERI04G03010, OMERI04G14740, OMERI03G37220, OMERI02G08990, OMERI05G02300, OMERI02G09030, OMERI03G01660, TRNA_427, OMERI01G39890, OMERI01G07330, OMERI11G04150, OMERI06G20460, OMERI03G18490,
OMERI09G01370, OMERI02G17740, OMERI03G13620, NCRNA_633, OMERI11G08350, OMERI02G17160, OMERI02G35030, OMERI03G10860, OMERI09G09600, OMERI01G31570, OMERI05G19610, OMERI03G03780, OMERI03G23700, OMERI11G17600, OMERI04G04620, OMERI10G03490, OMERI04G09700, OMERI01G03620, OMERI03G12340, NCRNA_921, OMERI12G09790, OMERI12G06340, NCRNA_1230, OMERI01G22430, OMERI02G29070,
OMERI10G13780, OMERI07G14130, OMERI02G33720, OMERI01G30930, OMERI01G41010, OMERI06G25360, OMERI05G18230, OMERI03G17510, OMERI08G12500, OMERI12G05910, OMERI03G30250, OMERI11G03370, OMERI02G13630, OMERI12G02860, NCRNA_6733, OMERI01G01600, OMERI06G09720, OMERI03G02450, OMERI03G16250, OMERI11G18380, OMERI01G02910, OMERI03G30240, OMERI02G24700, OMERI01G20560, OMERI02G01230,
OMERI02G21480, OMERI02G34760, OMERI04G11140, OMERI12G12670, OMERI02G20190, OMERI02G27640, OMERI04G22720, OMERI02G20160, OMERI09G09010, OMERI03G33560, OMERI06G16230, OMERI03G01980, OMERI09G06640, OMERI07G15620, OMERI05G22940, OMERI02G23240, OMERI03G17820, OMERI03G37500, OMERI09G06540, OMERI01G03630, OMERI10G03940, TRNA_347, OMERI08G08810, OMERI06G19890, OMERI05G11530,
OMERI02G33800, OMERI03G35870, OMERI11G07410, OMERI08G04680, OMERI07G06710, OMERI09G09590, OMERI04G02410, OMERI06G25350, OMERI02G08060, OMERI01G16490, OMERI03G26230, OMERI02G28010, OMERI08G01720, OMERI05G00800, OMERI10G08070, OMERI06G25760, OMERI03G03890, OMERI04G02420, OMERI10G09050, OMERI04G10430, OMERI01G22170, OMERI11G03940, OMERI01G37510, OMERI03G17890, OMERI03G16590,
OMERI02G30430, OMERI11G02710, OMERI06G28030, OMERI01G25760, OMERI05G05400, OMERI10G01020, OMERI09G05000, OMERI01G32200, OMERI01G20320, OMERI04G06290, OMERI05G22930, OMERI06G00540, OMERI01G40740, OMERI01G33710, OMERI01G09030, OMERI06G11820, OMERI08G17130, OMERI09G08430, OMERI06G27060, OMERI07G08290, OMERI07G18440, OMERI09G03270, LIP1, OMERI12G02560, OMERI04G11960,
OMERI11G03780, OMERI09G13580, OMERI02G33810, OMERI04G20670, OMERI02G18250, OMERI01G15660, OMERI06G03480, OMERI07G10950, OMERI02G19740, OMERI01G29690, OMERI04G06610, OMERI08G06360, TRNA_194, OMERI06G23580, OMERI01G36900, OMERI04G05780, OMERI08G02610, OMERI09G07070, OMERI05G19080, OMERI01G06610, OMERI06G20360, OMERI03G06930, OMERI02G21980, OMERI02G30400, OMERI02G21650,
OMERI10G00400, OMERI01G17650, OMERI06G13580, OMERI08G09230, OMERI08G01520, OMERI08G06630, OMERI11G05920, OMERI09G08850, OMERI03G16950, OMERI12G12630, OMERI06G18290, OMERI01G41280, OMERI08G13060, OMERI02G16070, OMERI10G09950, OMERI07G04920, OMERI09G05080, OMERI06G06510, OMERI05G22810, OMERI02G13600, OMERI06G20980, OMERI03G23730, OMERI02G30750, OMERI02G06440, OMERI11G08990,
OMERI08G15090, OMERI07G06360, OMERI01G40660, OMERI07G03520, OMERI06G03740, OMERI08G18720, OMERI05G10710, TRNA_15, OMERI05G14030, OMERI04G15450, OMERI03G06900, OMERI02G19690, NCRNA_527, OMERI09G06490, OMERI10G06400, OMERI02G08010, OMERI02G28290, OMERI05G18520, OMERI08G14940, OMERI02G08220, NCRNA_107, OMERI03G36800, OMERI10G07430, OMERI12G14210, OMERI10G12660,
OMERI12G04000, OMERI04G21430, OMERI03G22150, OMERI03G37150, OMERI04G26250

Regulon: OMERI09G14160 targets
